Organism: Pseudomonas chlororaphis. Proteins placed by automatic annotation (unreviewed entries).

Sub-pathway: UDP-N-acetyl-alpha-D-glucosamine from N-acetyl-alpha-D-glucosamine 1-phosphate
Step 1 of 1: UDP-N-acetylglucosamine diphosphorylase (EC 2.7.7.23); glucosamine-1-phosphate N-acetyltransferase (EC 2.3.1.157). Genes: glmU (VM99_27670, A0A0G3GS77)
  N-acetyl-alpha-D-glucosamine 1-phosphate + UTP + H(+) = UDP-N-acetyl-alpha-D-glucosamine + diphosphate [RHEA:13509]
  alpha-D-glucosamine 1-phosphate + acetyl-CoA = N-acetyl-alpha-D-glucosamine 1-phosphate + CoA + H(+) [RHEA:13725]

Pathway: UDP-N-acetyl-alpha-D-glucosamine biosynthesis (nucleotide-sugar biosynthesis) in Pseudomonas chlororaphis.
